A KEGG organism pathway
Organism: Arcanobacterium hippocoleae (Prokaryotes > Bacteria > Actinomycetota > Arcanobacterium)
Genes are placed on KEGG's reference pathway by orthology. The organism may not use every step.
Only part of this genome's gene assignments is listed here.

Reactions
- 1-Acyl-sn-glycerol 3-phosphate => Phosphatidate. Phosphatidate + CoA <=> 1-Acyl-sn-glycerol 3-phosphate + Acyl-CoA (R02241, EC 2.3.1.51). Catalysed by 1-acyl-sn-glycerol-3-phosphate acyltransferase: RQN30_05480.
- sn-Glycerol 3-phosphate <=> Glycerone phosphate. sn-Glycerol 3-phosphate + FAD <=> Glycerone phosphate + FADH2 (R00848, EC 1.1.5.3). Catalysed by glycerol-3-phosphate dehydrogenase subunit B: glpB (RQN30_09740).

This pathway is Glycerophospholipid metabolism - Arcanobacterium hippocoleae.
KEGG pathway ahx00564
Class: Metabolism > Lipid metabolism
